Organism: Mangrovibacter plantisponsor. Proteins placed by automatic annotation (unreviewed entries).

Member: tRNA (guanine(46)-N(7))-methyltransferase (EC 2.1.1.33). Genes: trmB (DES37_101419, A0A317Q891)
  guanosine(46) in tRNA + S-adenosyl-L-methionine = N(7)-methylguanosine(46) in tRNA + S-adenosyl-L-homocysteine [RHEA:42708]

Pathway: N(7)-methylguanine-tRNA biosynthesis (trna modification) in Mangrovibacter plantisponsor.
